A KEGG organism pathway
Organism: Chloracidobacterium thermophilum (Prokaryotes > Bacteria > Acidobacteriota > Chloracidobacterium)
Derived from the reference map by orthology, which does not show that the pathway is active here.

[Reaction sequence 1]
(1) Phosphoenolpyruvate + CO2 => Oxaloacetate. Orthophosphate + Oxaloacetate <=> H2O + Phosphoenolpyruvate + CO2 (R00345, EC 4.1.1.31). Catalysed by phosphoenolpyruvate carboxylase: Cabther_A2240.
(2) Oxaloacetate => (S)-Malate. (S)-Malate + NAD+ <=> Oxaloacetate + NADH + H+ (R00342, EC 1.1.1.37). Catalysed by malate dehydrogenase: Cabther_B0639.

[Reaction sequence 2]
(1) (S)-Malate <=> Pyruvate + CO2. (S)-Malate + NADP+ <=> Pyruvate + CO2 + NADPH + H+ (R00216, EC 1.1.1.40). Catalysed by malate dehydrogenase (oxaloacetate-decarboxylating)(NADP+): Cabther_A1134.
(2) Pyruvate => Phosphoenolpyruvate. ATP + Pyruvate + Orthophosphate <=> AMP + Phosphoenolpyruvate + Diphosphate (R00206, EC 2.7.9.1). Catalysed by pyruvate, orthophosphate dikinase: Cabther_A1636.

[Reaction sequence 3 (genes listed for only part of it)]
(1) CO2 + D-Ribulose 1,5-bisphosphate => 3-Phospho-D-glycerate. Reaction R00024. No gene is listed for this step.
(2) 3-Phospho-D-glycerate => 3-Phospho-D-glyceroyl phosphate. ATP + 3-Phospho-D-glycerate <=> ADP + 3-Phospho-D-glyceroyl phosphate (R01512, EC 2.7.2.3). Catalysed by phosphoglycerate kinase: Cabther_A0742.
(3) 3-Phospho-D-glyceroyl phosphate => D-Glyceraldehyde 3-phosphate. D-Glyceraldehyde 3-phosphate + Orthophosphate + NAD+ <=> 3-Phospho-D-glyceroyl phosphate + NADH + H+ (R01061, EC 1.2.1.12). Catalysed by glyceraldehyde 3-phosphate dehydrogenase (phosphorylating): Cabther_B0522.
(4) D-Glyceraldehyde 3-phosphate <=> Glycerone phosphate (R01015, EC 5.3.1.1). Catalysed by triosephosphate isomerase (TIM): Cabther_A2192.
(5) D-Glyceraldehyde 3-phosphate + Glycerone phosphate => D-Fructose 1,6-bisphosphate. D-Fructose 1,6-bisphosphate <=> Glycerone phosphate + D-Glyceraldehyde 3-phosphate (R01068, EC 4.1.2.13). Catalysed by fructose-bisphosphate aldolase, class I: Cabther_A1736.
(6) D-Fructose 1,6-bisphosphate => D-Fructose 6-phosphate. D-Fructose 1,6-bisphosphate + H2O <=> D-Fructose 6-phosphate + Orthophosphate (R00762, EC 3.1.3.11). Catalysed by fructose-1,6-bisphosphatase II / sedoheptulose-1,7-bisphosphatase: Cabther_A1241.
(7) D-Fructose 6-phosphate + D-Glyceraldehyde 3-phosphate <=> D-Erythrose 4-phosphate + D-Xylulose 5-phosphate (R01067, EC 2.2.1.1). Catalysed by transketolase: Cabther_A1294.
(8) D-Erythrose 4-phosphate + Glycerone phosphate => Sedoheptulose 1,7-bisphosphate. Sedoheptulose 1,7-bisphosphate <=> Glycerone phosphate + D-Erythrose 4-phosphate (R01829, EC 4.1.2.13). Catalysed by fructose-bisphosphate aldolase, class I: Cabther_A1736.
(9) From the product of step 7: D-Erythrose 4-phosphate + D-Fructose 6-phosphate => Sedoheptulose 7-phosphate + D-Glyceraldehyde 3-phosphate. Sedoheptulose 7-phosphate + D-Glyceraldehyde 3-phosphate <=> D-Erythrose 4-phosphate + D-Fructose 6-phosphate (R08575, EC 2.2.1.2). Catalysed by transaldolase / glucose-6-phosphate isomerase: Cabther_A1295.
(10) From the product of step 8: Sedoheptulose 1,7-bisphosphate => Sedoheptulose 7-phosphate. Sedoheptulose 1,7-bisphosphate + H2O <=> Sedoheptulose 7-phosphate + Orthophosphate (R01845, EC 3.1.3.11, 3.1.3.37). Catalysed by fructose-1,6-bisphosphatase II / sedoheptulose-1,7-bisphosphatase: Cabther_A1241.
(11) Sedoheptulose 7-phosphate + D-Glyceraldehyde 3-phosphate <=> D-Ribose 5-phosphate + D-Xylulose 5-phosphate (R01641, EC 2.2.1.1). Catalysed by transketolase: Cabther_A1294.
(12) D-Ribose 5-phosphate <=> D-Ribulose 5-phosphate (R01056, EC 5.3.1.6). Catalysed by ribose 5-phosphate isomerase B: Cabther_A1193.
(13) From the product of step 11: D-Xylulose 5-phosphate => D-Ribulose 5-phosphate. D-Ribulose 5-phosphate <=> D-Xylulose 5-phosphate (R01529, EC 5.1.3.1). Catalysed by ribulose-phosphate 3-epimerase: Cabther_A1419.
(14) D-Ribulose 5-phosphate => D-Ribulose 1,5-bisphosphate. Reaction R01523. No gene is listed for this step.

[Further reactions]
* Oxaloacetate => Phosphoenolpyruvate. ATP + Oxaloacetate <=> ADP + Phosphoenolpyruvate + CO2 (R00341, EC 4.1.1.49). Catalysed by phosphoenolpyruvate carboxykinase (ATP): Cabther_A0695.

The pathway described above: Carbon fixation in photosynthetic organisms - Chloracidobacterium thermophilum
KEGG pathway ctm00710
Class: Metabolism > Energy metabolism

[Modules complete in this genome]
* CAM (Crassulacean acid metabolism), dark (M00168)
* CAM (Crassulacean acid metabolism), light (M00169)
